Naphthalene degradation - Pleomorphochaeta caudata JCM 31475
KEGG pathway pcah00626
Organism: Pleomorphochaeta caudata JCM 31475 (Prokaryotes > Bacteria > Spirochaetota > Spirochaetales)
Projected from a reference pathway through KEGG orthologs, so not all of it need apply to this organism.
Only part of this genome's gene assignments is listed here.
Class: Metabolism > Xenobiotics biodegradation and metabolism

Reactions:
1-Hydroxymethylnaphthalene => 1-Naphthaldehyde. 1-Hydroxymethylnaphthalene + NAD+ <=> 1-Naphthaldehyde + NADH + H+ (R06917, EC 1.1.1.1). Catalysed by acetaldehyde dehydrogenase / alcohol dehydrogenase: adhE (JCM31475_22500).
(2-Naphthyl)methanol => 2-Naphthaldehyde. (2-Naphthyl)methanol + NAD+ <=> 2-Naphthaldehyde + NADH + H+ (R06927, EC 1.1.1.1). Catalysed by acetaldehyde dehydrogenase / alcohol dehydrogenase: adhE.
